L-cysteine biosynthesis in Flavobacterium reichenbachii

Class: Amino-acid biosynthesis. Proteins placed by automatic annotation (unreviewed entries).

Sub-pathway: L-cysteine from L-serine
Step 2 of 2: cysteine synthase (EC 2.5.1.47). Genes: cysM (IW19_10405, A0A085ZN91)
  O-acetyl-L-serine + hydrogen sulfide = L-cysteine + acetate [RHEA:14829]
